One subsystem of AGORA2 Christensenella minuta DSM 22607, a genome-scale metabolic model of Christensenella minuta DSM 22607, version 2.01: 7 reactions and 5 genes.

1. DCMP Deaminase, EC 3.5.4.12
   dCMP + H2O + H+ <=> dUMP + Ammonium  (cytosol)
   Genes: BBD37_RS02105

2. 5-Nucleotidase (dUMP), EC 3.1.3.5, 3.1.3.89
   dUMP + H2O => Deoxyuridine + phosphate  (cytosol)
   Genes: (BBD37_RS10890 or BBD37_RS07960) or BBD37_RS02970

3. DUTP Diphosphatase, EC 3.6.1.-, 3.6.1.23, 3.6.1.9
   dUTP + H2O => dUMP + H+ + Diphosphate  (cytosol)
   Genes: BBD37_RS03780

4. 5-Nucleotidase (UMP), EC 3.1.3.5
   H2O + UMP => phosphate + Uridine  (cytosol)
   Genes: BBD37_RS07960 or BBD37_RS10890

5. 5-Nucleotidase (dCMP), EC 3.1.3.5, 3.1.3.89
   dCMP + H2O => Deoxycytidine + phosphate  (cytosol)
   Genes: BBD37_RS10890 or BBD37_RS07960

6. 5-Nucleotidase (CMP), EC 3.1.3.5, 3.1.3.91
   CMP + H2O => Cytidine + phosphate  (cytosol)
   Genes: BBD37_RS10890 or BBD37_RS07960

7. 5-Nucleotidase (dTMP), EC 3.1.3.35, 3.1.3.5, 3.1.3.89
   dTMP + H2O => phosphate + Thymidine  (cytosol)
   Genes: BBD37_RS10890 or BBD37_RS07960

Subsystem: Pyrimidine catabolism